External stimuli response > virus > tobamovirus multiplication > replication host factor (TOM2B)
Carica papaya, MapMan bin assignment (PLAZA 5.0)

Identifier: 26.11.2.3
Parent bin: External stimuli response > virus > tobamovirus multiplication

Genes assigned to this bin (1):
- Cpa.g.sc6.427
